Organism: Schrenkiella parvula
Source: MapMan bin assignment (PLAZA 5.0)

Genes assigned to this bin (2):
- Sp5g22360
- Sp6g04870

MapMan bin: Cell cycle organisation > mitosis and meiosis > meiotic recombination > meiotic crossover > class II interference-insensitive crossover pathway > MUS81-dependent pathway > MUS81-EME1 Holliday junction cleavage heterodimer > component MUS81
Identifier: 13.3.5.5.2.1.1.1
Parent bin: Cell cycle organisation > mitosis and meiosis > meiotic recombination > meiotic crossover > class II interference-insensitive crossover pathway > MUS81-dependent pathway > MUS81-EME1 Holliday junction cleavage heterodimer
